Glycerolipid metabolism - Desulfovibrio mangrovi
KEGG pathway psyf00561
Organism: Desulfovibrio mangrovi (Prokaryotes > Bacteria > Thermodesulfobacteriota > Desulfovibrio)
Projected from a reference pathway through KEGG orthologs, so not all of it need apply to this organism.
Only part of this genome's gene assignments is listed here.
Class: Metabolism > Lipid metabolism

[Reactions]
- 1-Acyl-sn-glycerol 3-phosphate => Phosphatidate. Phosphatidate + CoA <=> 1-Acyl-sn-glycerol 3-phosphate + Acyl-CoA (R02241, EC 2.3.1.51). Catalysed by 1-acyl-sn-glycerol-3-phosphate acyltransferase: N1030_04895, N1030_17220.
- Glycerol => sn-Glycerol 3-phosphate. ATP + Glycerol <=> ADP + sn-Glycerol 3-phosphate (R00847, EC 2.7.1.30). Catalysed by glycerol kinase: glpK (N1030_06145).
- Acyl phosphate + sn-Glycerol 3-phosphate => 1-Acyl-sn-glycerol 3-phosphate. Acyl phosphate + sn-Glycerol 3-phosphate <=> 1-Acyl-sn-glycerol 3-phosphate + Orthophosphate (R12241, EC 2.3.1.275). Catalysed by acyl phosphate:glycerol-3-phosphate acyltransferase: plsY (N1030_11695).
- D-Glycerate => 2-Phospho-D-glycerate. D-Glycerate + ATP <=> 2-Phospho-D-glycerate + ADP (R08572, EC 2.7.1.165). Catalysed by glycerate 2-kinase: N1030_08870.
- Acyl-[acyl-carrier protein] => Acyl phosphate. Acyl-[acyl-carrier protein] + Orthophosphate <=> Acyl phosphate + Acyl-carrier protein (R12240, EC 2.3.1.274). Catalysed by phosphate acyltransferase: plsX (N1030_01980).
